Organism: Xenopus tropicalis

Ligands in cell-cell communication lists:
- lgals9: listed by ConnectomeDB2025; inferred from the human pair; PMID 30120235

Receptor: XB5734592